Organism: Citrus clementina
Source: MapMan bin assignment (PLAZA 5.0)

Methylsterol monooxygenase component SMO1 (1):
- LOC18045816 (methylsterol monooxygenase 1-2)

Methylsterol monooxygenase component SMO2 (1):
- LOC18034677 (methylsterol monooxygenase 2-2)

3-beta hydroxysteroid dehydrogenase component CSD (2):
LOC18046036, LOC18055446

Sterone ketoreductase component SKR (4):
Ciclev10023854m.g, Ciclev10024514m.g, Ciclev10023632m.g, LOC18048334

Scaffold protein component ERG28 (1):
LOC18042197

MapMan bin: Lipid metabolism > phytosterol biosynthesis > phytosterol C4-demethylation complex
Identifier: 5.5.2
Parent bin: Lipid metabolism > phytosterol biosynthesis
Child terms with annotated genes: Lipid metabolism > phytosterol biosynthesis > phytosterol C4-demethylation complex > methylsterol monooxygenase component SMO1 (1); Lipid metabolism > phytosterol biosynthesis > phytosterol C4-demethylation complex > methylsterol monooxygenase component SMO2 (1); Lipid metabolism > phytosterol biosynthesis > phytosterol C4-demethylation complex > 3-beta hydroxysteroid dehydrogenase component CSD (2); Lipid metabolism > phytosterol biosynthesis > phytosterol C4-demethylation complex > sterone ketoreductase component SKR (4); Lipid metabolism > phytosterol biosynthesis > phytosterol C4-demethylation complex > scaffold protein component ERG28 (1)
